EMBL GEMs Rhodobacter sphaeroides 2 4 1 2 4 1 ATCC BAA 808: 4 hydroxyphenylacetate catabolism
Organism: Rhodobacter sphaeroides 2 4 1 2 4 1 ATCC BAA 808
7 reactions and 6 genes.
The model file names no subsystems; reactions are grouped by the subsystem or pathway that their identifiers have in BiGG, VMH, KEGG or MetaCyc, so a group may be only a fragment of its pathway.

reaction | equation | compartment | EC | gene rule | PMID
4HOXPACMOF: 4 hydroxyphenylacetate 3 monooxygenase FADH2 | Flavin adenine dinucleotide reduced + O2 + 4-Hydroxyphenylacetate -> Flavin adenine dinucleotide oxidized + H2O + 3-4-Dihydroxyphenylacetate | cytosol | 1.14.14.9 | YP_353722.1 | -
DHPDO: 3 4 dihydroxyphenylacetate 2 3 dioxygenase | O2 + 3-4-Dihydroxyphenylacetate -> H+ + 2-Hydroxy-5-carboxymethylmuconate-Semialdehyde | cytosol | 1.13.11.15 | YP_352548.1 | -
CMCMSAD: 4 carboxy 2 hydroxymuconate 6 semialdehyde dehydrogenase | H2O + Nicotinamide adenine dinucleotide + 2-Hydroxy-5-carboxymethylmuconate-Semialdehyde -> 2 H+ + Nicotinamide adenine dinucleotide - reduced + 5-Carboxymethyl-2-hydroxymuconate | cytosol | 1.2.1.60 | - | -
HPA3MO: 4 hydroxyphenylacetate 3 monooxygenase nadh | H+ + Nicotinamide adenine dinucleotide - reduced + O2 + 4-Hydroxyphenylacetate -> H2O + Nicotinamide adenine dinucleotide + 3-4-Dihydroxyphenylacetate | cytosol | 1.14.14.9 | YP_353722.1 or YP_353724.1 | -
OPTCCL: 5 carboxy 2 oxohept 3 enedioate decarboxylation | H+ + 5-Carboxy-2-oxohept-3-enedioate -> CO2 + 2-Hydroxyhepta-2-4-dienedioate | cytosol | - | YP_353247.1 | -
2HH24DDH: 2hh24dd hydratase | H2O + 2-Hydroxyhepta-2-4-dienedioate -> 4-Hydroxy-2-ketopimelate | cytosol | - | - | -
4H2KPILY: 4h2kpi Lyase | 4-Hydroxy-2-ketopimelate -> Pyruvate + Succinic semialdehyde | cytosol | 4.1.2.52 | YP_354530.1 or YP_355169.1 | -

Genes: YP_354530.1, YP_355169.1, YP_353722.1, YP_352548.1, YP_353724.1, YP_353247.1